Pathway: Carbon fixation in photosynthetic organisms - Rufibacter sp. DG15C
KEGG pathway rud00710
Organism: Rufibacter sp. DG15C (Prokaryotes > Bacteria > Bacteroidota > Rufibacter)
The steps and any description are KEGG's general ones. This genome's genes are matched to them by orthology.
Class: Metabolism > Energy metabolism

## Reductive pentose phosphate cycle (Calvin cycle) (module M00165, partly present)
1) CO2 + D-Ribulose 1,5-bisphosphate => 3-Phospho-D-glycerate. Reaction R00024. No gene is listed for this step.
2) 3-Phospho-D-glycerate => 3-Phospho-D-glyceroyl phosphate. ATP + 3-Phospho-D-glycerate <=> ADP + 3-Phospho-D-glyceroyl phosphate (R01512, EC 2.7.2.3). Catalysed by phosphoglycerate kinase: pgk (TH61_17520).
3) 3-Phospho-D-glyceroyl phosphate => D-Glyceraldehyde 3-phosphate. D-Glyceraldehyde 3-phosphate + Orthophosphate + NAD+ <=> 3-Phospho-D-glyceroyl phosphate + NADH + H+ (R01061, EC 1.2.1.12). Catalysed by glyceraldehyde 3-phosphate dehydrogenase (phosphorylating): TH61_13170.
4) D-Glyceraldehyde 3-phosphate <=> Glycerone phosphate (R01015, EC 5.3.1.1). Catalysed by triosephosphate isomerase (TIM): TH61_04235.
5) D-Glyceraldehyde 3-phosphate + Glycerone phosphate => D-Fructose 1,6-bisphosphate. D-Fructose 1,6-bisphosphate <=> Glycerone phosphate + D-Glyceraldehyde 3-phosphate (R01068, EC 4.1.2.13). Catalysed by fructose-bisphosphate aldolase, class II: TH61_06215; fructose-bisphosphate aldolase, class I: TH61_02705.
6) D-Fructose 1,6-bisphosphate => D-Fructose 6-phosphate. D-Fructose 1,6-bisphosphate + H2O <=> D-Fructose 6-phosphate + Orthophosphate (R00762, EC 3.1.3.11). Catalysed by fructose-1,6-bisphosphatase I: TH61_02230, TH61_16835.
7) D-Fructose 6-phosphate + D-Glyceraldehyde 3-phosphate <=> D-Erythrose 4-phosphate + D-Xylulose 5-phosphate (R01067, EC 2.2.1.1). Catalysed by transketolase: TH61_17015, TH61_17025.
8) D-Erythrose 4-phosphate + Glycerone phosphate => Sedoheptulose 1,7-bisphosphate. Sedoheptulose 1,7-bisphosphate <=> Glycerone phosphate + D-Erythrose 4-phosphate (R01829, EC 4.1.2.13). Catalysed by fructose-bisphosphate aldolase, class II: TH61_06215; fructose-bisphosphate aldolase, class I: TH61_02705.
9) From the product of step 7: D-Erythrose 4-phosphate + D-Fructose 6-phosphate => Sedoheptulose 7-phosphate + D-Glyceraldehyde 3-phosphate. Sedoheptulose 7-phosphate + D-Glyceraldehyde 3-phosphate <=> D-Erythrose 4-phosphate + D-Fructose 6-phosphate (R08575, EC 2.2.1.2). Catalysed by transaldolase: TH61_13585.
10) From the product of step 8: Sedoheptulose 1,7-bisphosphate => Sedoheptulose 7-phosphate. Reaction R01845. No gene is listed for this step.
11) Sedoheptulose 7-phosphate + D-Glyceraldehyde 3-phosphate <=> D-Ribose 5-phosphate + D-Xylulose 5-phosphate (R01641, EC 2.2.1.1). Catalysed by transketolase: TH61_17015, TH61_17025.
12) D-Ribose 5-phosphate <=> D-Ribulose 5-phosphate (R01056, EC 5.3.1.6). Catalysed by ribose 5-phosphate isomerase B: TH61_05885.
13) From the product of step 11: D-Xylulose 5-phosphate => D-Ribulose 5-phosphate. D-Ribulose 5-phosphate <=> D-Xylulose 5-phosphate (R01529, EC 5.1.3.1). Catalysed by ribulose-phosphate 3-epimerase: TH61_14780.
14) D-Ribulose 5-phosphate => D-Ribulose 1,5-bisphosphate. Reaction R01523. No gene is listed for this step.

## Further reactions
  Oxaloacetate => (S)-Malate. (S)-Malate + NAD+ <=> Oxaloacetate + NADH + H+ (R00342, EC 1.1.1.37). Catalysed by malate dehydrogenase: TH61_01850.
  Oxaloacetate => Phosphoenolpyruvate. ATP + Oxaloacetate <=> ADP + Phosphoenolpyruvate + CO2 (R00341, EC 4.1.1.49). Catalysed by phosphoenolpyruvate carboxykinase (ATP): TH61_15395.
  (S)-Malate <=> Pyruvate + CO2. (S)-Malate + NADP+ <=> Pyruvate + CO2 + NADPH + H+ (R00216, EC 1.1.1.40). Catalysed by malate dehydrogenase (oxaloacetate-decarboxylating)(NADP+): TH61_03900.
